Protoheme biosynthesis in Virgisporangium aurantiacum

Class: Porphyrin-containing compound metabolism. Proteins placed by automatic annotation (unreviewed entries).

Member: coproporphyrinogen III oxidase (coproporphyrin-forming) (EC 1.3.3.15). Genes: hemY (Vau01_003320, A0A8J3YWD3)
  coproporphyrinogen III + 3 O2 = coproporphyrin III + 3 H2O2 [RHEA:43436]
Member: coproporphyrin ferrochelatase (EC 4.99.1.9). Genes: hemH (Vau01_055990, A0A8J3Z824)
  Fe-coproporphyrin III + 2 H(+) = coproporphyrin III + Fe(2+) [RHEA:49572]
